# Nicotinate and nicotinamide metabolism - Thermococcus sp. 2319x1
KEGG pathway thv00760
Organism: Thermococcus sp. 2319x1 (Prokaryotes > Archaea > Methanobacteriota > Thermococcus)
Genes are placed on KEGG's reference pathway by orthology. The organism may not use every step.
Class: Metabolism > Metabolism of cofactors and vitamins

[NAD biosynthesis, aspartate => quinolinate => NAD (module M00115, partly present)]
1) L-Aspartate => Iminoaspartate. L-Aspartate + Oxygen <=> Iminoaspartate + Hydrogen peroxide (R00481, EC 1.4.3.16). Catalysed by L-aspartate oxidase: ADU37_CDS22390.
2) Iminoaspartate => Quinolinate. Quinolinate + 2 H2O + Orthophosphate <=> Iminoaspartate + Glycerone phosphate (R04292, EC 2.5.1.72). Catalysed by quinolinate synthase: ADU37_CDS22380.
3) Quinolinate => Nicotinate D-ribonucleotide. Nicotinate D-ribonucleotide + Diphosphate + CO2 <=> Quinolinate + 5-Phospho-alpha-D-ribose 1-diphosphate (R03348, EC 2.4.2.19). Catalysed by nicotinate-nucleotide pyrophosphorylase (carboxylating): ADU37_CDS22370.
4) Nicotinate D-ribonucleotide <=> Deamino-NAD+. ATP + Nicotinate D-ribonucleotide <=> Diphosphate + Deamino-NAD+ (R03005, EC 2.7.7.1). Catalysed by nicotinamide-nucleotide adenylyltransferase: ADU37_CDS08860.
5) Deamino-NAD+ => NAD+. ATP + Deamino-NAD+ + Ammonia <=> AMP + Diphosphate + NAD+ (R00189, EC 6.3.1.5). Catalysed by NAD+ synthase: ADU37_CDS18700.

[Further reactions]
- Maleic acid <=> Fumarate (R01087, EC 5.2.1.1). Catalysed by maleate isomerase: ADU37_CDS09460.
- Nicotinate D-ribonucleotide <=> Nicotinate. Nicotinate D-ribonucleotide + Diphosphate + ADP + Orthophosphate <=> Nicotinate + 5-Phospho-alpha-D-ribose 1-diphosphate + ATP + H2O + H+ (R01724, EC 6.3.4.21). Catalysed by nicotinate phosphoribosyltransferase: ADU37_CDS00500.
- Nicotinate D-ribonucleotide => Nicotinate D-ribonucleoside. Nicotinate D-ribonucleotide + H2O <=> Nicotinate D-ribonucleoside + Orthophosphate (R03346, EC 3.1.3.5). Catalysed by 5'/3'-nucleotidase: ADU37_CDS14710.
- Nicotinamide => Nicotinate. Nicotinamide + H2O <=> Nicotinate + Ammonia (R01268, EC 3.5.1.19). Catalysed by nicotinamidase/pyrazinamidase: ADU37_CDS17020.
- Nicotinamide D-ribonucleotide <=> NAD+. ATP + Nicotinamide D-ribonucleotide <=> Diphosphate + NAD+ (R00137, EC 2.7.7.1). Catalysed by nicotinamide-nucleotide adenylyltransferase: ADU37_CDS08860.
- NAD+ => NADP+. ATP + NAD+ <=> ADP + NADP+ (R00104, EC 2.7.1.23). Catalysed by NAD+ kinase: ADU37_CDS19630.
- NAD+ => Nicotinamide. NAD+ + Histone N6-acetyl-L-lysine + H2O <=> Nicotinamide + Histone-L-lysine + O-Acetyl-ADP-ribose + H+ (R10633, EC 2.3.1.286). Catalysed by NAD-dependent protein deacetylase/lipoamidase: ADU37_CDS13660.
- NAD+ => Nicotinamide. NAD+ + Protein N6-acetyl-L-lysine + H2O <=> Nicotinamide + Protein lysine + O-Acetyl-ADP-ribose + H+ (R10634, EC 2.3.1.286). Catalysed by NAD-dependent protein deacetylase/lipoamidase: ADU37_CDS13660.
- Nicotinamide D-ribonucleotide => Nicotinamide-beta-riboside. Nicotinamide D-ribonucleotide + H2O <=> Nicotinamide-beta-riboside + Orthophosphate (R02323, EC 3.1.3.5). Catalysed by 5'/3'-nucleotidase: ADU37_CDS14710.
